Regulon: Csa06g053190 targets
Species: Camelina sativa
Database: PlantRegMap
Method: promoter motif matches that lie in conserved elements or pass the FunTFBS conservation filter

Targets with a functional binding site (FunTFBS) (39):
Csa00544s050, Csa01g001300, Csa01g021450, Csa01g044840, Csa02g074470, Csa03g016820, Csa04g061350, Csa06g040710, Csa06g047970, Csa06g052090, Csa07g048460, Csa08g002890, Csa08g049290, Csa08g058190, Csa09g009170, Csa09g090410, Csa09g095320, Csa10g018250, Csa10g027090, Csa10g042600, Csa11g019920, Csa11g051380, Csa11g104350, Csa12g029520, Csa12g068250,
Csa13g008290, Csa14g014960, Csa15g017210, Csa15g074310, Csa16g002130, Csa17g010240, Csa17g020350, Csa17g071110, Csa18g002000, Csa18g039270, Csa19g003390, Csa19g024840, Csa19g039590, Csa20g008290
